Methylglyoxal degradation in Acetobacter ascendens

Class: Secondary metabolite metabolism. Proteins placed by automatic annotation (unreviewed entries).

Sub-pathway: (R)-lactate from methylglyoxal
Step 1 of 2: lactoylglutathione lyase (EC 4.4.1.5). Genes: A4S02_01325 (A0A1D8QTG0)
  (R)-S-lactoylglutathione = methylglyoxal + glutathione [RHEA:19069]
Step 2 of 2: hydroxyacylglutathione hydrolase (EC 3.1.2.6). Genes: gloB (A4S02_01910, A0A1D8QTQ9)
  an S-(2-hydroxyacyl)glutathione + H2O = a 2-hydroxy carboxylate + glutathione + H(+) [RHEA:21864]
